Organism: Cucumis sativus
Source: MapMan bin assignment (MapMan store resource 536)

Mitochondrial dicarboxylate transporter (2):
csav3_1g041700, csav3_4g017510

ATP-dependent lyase heterodimer (4):
csav3_2g024770, csav3_1g038000, csav3_6g028610, csav3_6g031980

Cytosolic NAD-dependent malate dehydrogenase (2):
csav3_2g012760, csav3_3g007460

Cytosolic NADP-dependent malic enzyme (4):
csav3_1g039740, csav3_2g030720, csav3_3g023610, csav3_7g035320

MPC pyruvate carrier complex (3):
csav3_1g018420, csav3_1g000720, csav3_6g042760

MapMan bin: Lipid metabolism > fatty acid metabolism > citrate shuttle
Identifier: 5.1.1
Parent bin: Lipid metabolism > fatty acid metabolism
Child terms with annotated genes: Lipid metabolism > fatty acid metabolism > citrate shuttle > mitochondrial dicarboxylate transporter (2); Lipid metabolism > fatty acid metabolism > citrate shuttle > ATP-dependent citrate lyase heterodimer (4); Lipid metabolism > fatty acid metabolism > citrate shuttle > cytosolic NAD-dependent malate dehydrogenase (2); Lipid metabolism > fatty acid metabolism > citrate shuttle > cytosolic NADP-dependent malic enzyme (4); Lipid metabolism > fatty acid metabolism > citrate shuttle > MPC pyruvate carrier complex (3)
